Glycerophospholipid metabolism in Williamsoniiplasma lucivorax

Class: Membrane lipid metabolism. Proteins placed by automatic annotation (unreviewed entries).

Member: glycerol-3-phosphate dehydrogenase [NAD(P)(+)] (EC 1.1.1.94); glycerol-3-phosphate dehydrogenase (NAD(+)) (EC 1.1.1.8). Genes: gpsA (ELUCI_v1c07970, A0A2S5RD49)
  sn-glycerol 3-phosphate + NAD(+) = dihydroxyacetone phosphate + NADH + H(+) [RHEA:11092]
  sn-glycerol 3-phosphate + NADP(+) = dihydroxyacetone phosphate + NADPH + H(+) [RHEA:11096]
